IMP biosynthesis via de novo pathway in Naematelia encephala

Class: Purine metabolism. Proteins placed by automatic annotation (unreviewed entries).

Sub-pathway: 5-amino-1-(5-phospho-D-ribosyl)imidazole from N(2)-formyl-N(1)-(5-phospho-D-ribosyl)glycinamide
Step 1 of 2: phosphoribosylformylglycinamidine synthase (EC 6.3.5.3). Genes: BCR39DRAFT_589547 (A0A1Y2AXQ0)
  N(2)-formyl-N(1)-(5-phospho-beta-D-ribosyl)glycinamide + L-glutamine + ATP + H2O = 2-formamido-N(1)-(5-O-phospho-beta-D-ribosyl)acetamidine + L-glutamate + ADP + phosphate + H(+) [RHEA:17129]
Step 2 of 2: phosphoribosylformylglycinamidine cyclo-ligase (EC 6.3.3.1); phosphoribosylamine--glycine ligase (EC 6.3.4.13). Genes: BCR39DRAFT_525638 (A0A1Y2BBI0)
  2-formamido-N(1)-(5-O-phospho-beta-D-ribosyl)acetamidine + ATP = 5-amino-1-(5-phospho-beta-D-ribosyl)imidazole + ADP + phosphate + H(+) [RHEA:23032]
  5-phospho-beta-D-ribosylamine + glycine + ATP = N(1)-(5-phospho-beta-D-ribosyl)glycinamide + ADP + phosphate + H(+) [RHEA:17453]

Sub-pathway: 5-amino-1-(5-phospho-D-ribosyl)imidazole-4-carboxylate from 5-amino-1-(5-phospho-D-ribosyl)imidazole (carboxylase route)
Step 1 of 1: phosphoribosylaminoimidazole carboxylase (EC 4.1.1.21). Genes: BCR39DRAFT_515084 (A0A1Y2BJ95)
  5-amino-1-(5-phospho-D-ribosyl)imidazole-4-carboxylate + H(+) = 5-amino-1-(5-phospho-beta-D-ribosyl)imidazole + CO2 [RHEA:10792]

Sub-pathway: 5-amino-1-(5-phospho-D-ribosyl)imidazole-4-carboxamide from 5-amino-1-(5-phospho-D-ribosyl)imidazole-4-carboxylate
Step 2 of 2: adenylosuccinate lyase (EC 4.3.2.2). Genes: BCR39DRAFT_490221 (A0A1Y2BIY9)
  (2S)-2-[5-amino-1-(5-phospho-beta-D-ribosyl)imidazole-4-carboxamido]succinate = 5-amino-1-(5-phospho-beta-D-ribosyl)imidazole-4-carboxamide + fumarate [RHEA:23920]
  N(6)-(1,2-dicarboxyethyl)-AMP = fumarate + AMP [RHEA:16853]

Sub-pathway: IMP from 5-formamido-1-(5-phospho-D-ribosyl)imidazole-4-carboxamide
Step 1 of 1: IMP cyclohydrolase (EC 3.5.4.10); phosphoribosylaminoimidazolecarboxamide formyltransferase (EC 2.1.2.3). Genes: BCR39DRAFT_556042 (A0A1Y2BMB9)
  IMP + H2O = 5-formamido-1-(5-phospho-D-ribosyl)imidazole-4-carboxamide [RHEA:18445]
  (6R)-10-formyltetrahydrofolate + 5-amino-1-(5-phospho-beta-D-ribosyl)imidazole-4-carboxamide = 5-formamido-1-(5-phospho-D-ribosyl)imidazole-4-carboxamide + (6S)-5,6,7,8-tetrahydrofolate [RHEA:22192]

Sub-pathway: N(1)-(5-phospho-D-ribosyl)glycinamide from 5-phospho-alpha-D-ribose 1-diphosphate
Step 1 of 2: amidophosphoribosyltransferase (EC 2.4.2.14). Genes: BCR39DRAFT_547882 (A0A1Y2ANH2)
  5-phospho-beta-D-ribosylamine + L-glutamate + diphosphate = 5-phospho-alpha-D-ribose 1-diphosphate + L-glutamine + H2O [RHEA:14905]

Not placed at a step:
Other members. Genes: BCR39DRAFT_522888 (A0A1Y2BER4)
